RNA biosynthesis > RNA polymerase II-dependent transcription > transcription co-activation > MEDIATOR complex > middle module
Musa acuminata, MapMan bin assignment (PLAZA 5.0)

Identifier: 15.3.4.4.2
Parent bin: RNA biosynthesis > RNA polymerase II-dependent transcription > transcription co-activation > MEDIATOR complex
Child terms with annotated genes: RNA biosynthesis > RNA polymerase II-dependent transcription > transcription co-activation > MEDIATOR complex > middle module > component MED4 (1); RNA biosynthesis > RNA polymerase II-dependent transcription > transcription co-activation > MEDIATOR complex > middle module > component MED7 (1); RNA biosynthesis > RNA polymerase II-dependent transcription > transcription co-activation > MEDIATOR complex > middle module > component MED9 (1); RNA biosynthesis > RNA polymerase II-dependent transcription > transcription co-activation > MEDIATOR complex > middle module > component MED10 (1); RNA biosynthesis > RNA polymerase II-dependent transcription > transcription co-activation > MEDIATOR complex > middle module > component MED21 (1); RNA biosynthesis > RNA polymerase II-dependent transcription > transcription co-activation > MEDIATOR complex > middle module > component MED31 (1)

RNA biosynthesis > RNA polymerase II-dependent transcription > transcription co-activation > MEDIATOR complex > middle module > component MED4 (1):
Ma07_g19180

RNA biosynthesis > RNA polymerase II-dependent transcription > transcription co-activation > MEDIATOR complex > middle module > component MED7 (1):
Ma08_g30240

RNA biosynthesis > RNA polymerase II-dependent transcription > transcription co-activation > MEDIATOR complex > middle module > component MED9 (1):
Ma04_g08790

RNA biosynthesis > RNA polymerase II-dependent transcription > transcription co-activation > MEDIATOR complex > middle module > component MED10 (1):
Ma04_g26480

RNA biosynthesis > RNA polymerase II-dependent transcription > transcription co-activation > MEDIATOR complex > middle module > component MED21 (1):
Ma05_g28880

RNA biosynthesis > RNA polymerase II-dependent transcription > transcription co-activation > MEDIATOR complex > middle module > component MED31 (1):
Ma02_g12230
